A KEGG organism pathway
Organism: Nocardia sputorum (Prokaryotes > Bacteria > Actinomycetota > Nocardia)
Projected from a reference pathway through KEGG orthologs, so not all of it need apply to this organism.

Genes:
  IFM12276_48300: molecular chaperone HtpG [K04079]
  htpG (IFM12276_64650): chaperone protein HtpG [K04079]
  hsp18_1 (IFM12276_16550): 18 kDa antigen [K13993]
  hsp18_2 (IFM12276_24550): 18 kDa antigen [K13993]
  IFM12276_54660: heat-shock protein Hsp20 [K13993]

Name of this pathway: Protein processing in endoplasmic reticulum - Nocardia sputorum
KEGG pathway nspu04141
Class: Genetic Information Processing > Folding, sorting and degradation
